pyridoxal 5'-phosphate salvage II (plants) in Paragemmobacter aquarius
Subsystem of Gemmobacter-aquarius (paromita98/RECONSTRUCTION-OF-GENOME-SCALE-METABOLIC-MODEL), a genome-scale metabolic model of Paragemmobacter aquarius. It holds 9 reactions and 1 gene.

1. Pyridoxine:NADP+ 4-oxidoreductase, EC 1.1.1.65
   NADP + Pyridoxol <=> H+ + NADPH + Pyridoxal  (cytosol)
   KEGG R01708; MetaNetX MNXR103366

2. ATP:pyridoxal 5'-phosphotransferase, EC 2.7.1.35
   ATP + Pyridoxal => H+ + ADP + Pyridoxal phosphate  (cytosol)
   KEGG R00174; MetaNetX MNXR103361

3. pyridoxine 5'-phosphate oxidase (anaerboic, EC 1.4.3.5
   NAD + Pyridoxine phosphate <=> H+ + NADH + Pyridoxal phosphate  (cytosol)
   Genes: NZ_CP028918_1_1546030_1546626

4. Pyridoxamine:oxygen oxidoreductase (deaminating), EC 1.4.3.5
   H2O + O2 + PM => H2O2 + NH3 + Pyridoxal  (cytosol)
   Genes: NZ_CP028918_1_1546030_1546626
   KEGG R01710; MetaNetX MNXR103367

5. Pyridoxine:oxygen oxidoreductase (deaminating), EC 1.4.3.5
   O2 + Pyridoxol => H2O2 + Pyridoxal  (cytosol)
   Genes: NZ_CP028918_1_1546030_1546626
   KEGG R01711; MetaNetX MNXR103363

6. ATP:pyridoxine 5'-phosphotransferase, EC 2.7.1.35
   ATP + Pyridoxol => H+ + ADP + Pyridoxine phosphate  (cytosol)
   KEGG R01909; MetaNetX MNXR103362

7. Pyridoxine 5-phosphate:oxygen oxidoreductase (deaminating), EC 1.4.3.5
   O2 + Pyridoxine phosphate => H2O2 + Pyridoxal phosphate  (cytosol)
   Genes: NZ_CP028918_1_1546030_1546626
   KEGG R00278; MetaNetX MNXR102438

8. ATP:pyridoxal 5'-phosphotransferase, EC 2.7.1.35
   ATP + PM => H+ + ADP + Pyridoxamine phosphate  (cytosol)
   KEGG R02493; MetaNetX MNXR103357

9. Pyridoxamine-5'-phosphate:oxygen oxidoreductase (deaminating), EC 1.4.3.5
   H2O + O2 + Pyridoxamine phosphate => H2O2 + NH3 + Pyridoxal phosphate  (cytosol)
   Genes: NZ_CP028918_1_1546030_1546626
   KEGG R00277; MetaNetX MNXR103355